Nitrogen metabolism in Roseivirga spongicola UST030701 084
Subsystem of EMBL GEMs Roseivirga spongicola UST030701 084, a genome-scale metabolic model of Roseivirga spongicola UST030701 084. It holds 6 reactions and 3 genes.
The model file names no subsystems; reactions are grouped by the subsystem or pathway that their identifiers have in BiGG, VMH, KEGG or MetaCyc, so a group may be only a fragment of its pathway.

- Allantoin + H2O -> Allantoate + H+ in the cytosol. Allantoinase (EC 3.5.2.5), encoded by WP_068215341.1.
- CO2 + 5,10-Methylenetetrahydrofolate + NADH + Ammonium -> Glycine + NAD+ + 5,6,7,8-Tetrahydrofolate in the cytosol. GLYCL 2 (EC 2.1.2.10), encoded by WP_068219323.1.
- CO2 + H2O <-> Carbonic acid in the cytosol. Carboxylic acid dissociation, encoded by WP_068220245.1.
- 3 Ubiquinol-8 [cytosol] + 2 H+ [periplasm] + Nitrite [periplasm] -> 3 Ubiquinone-8 [cytosol] + 2 H2O [periplasm] + Ammonium [periplasm]. Nitrite Reductase (Ubiquinole-8, periplasm), no gene assigned.
- 3 Menaquinol 8 [cytosol] + 2 H+ [periplasm] + Nitrite [periplasm] -> 3 Menaquinone 8 [cytosol] + 2 H2O [periplasm] + Ammonium [periplasm]. Nitrite Reductase (Menaquinole-8, periplasm), no gene assigned.
- 2 H+ + H2O + (-)-Ureidoglycolate -> CO2 + Glyoxylate + 2 Ammonium in the cytosol. Ureidoglycolate hydrolase (EC 3.5.3.19), no gene assigned.

Genes: WP_068215341.1, WP_068219323.1, WP_068220245.1